One subsystem of Path2Models BMID000000141336, a genome-scale metabolic model of Ricinus communis: 24 reactions and 23 genes.
The model assigns no subsystems; reactions are grouped by the KEGG pathway of their KEGG reaction, so a group may be only a fragment of its pathway. Arrows are two-way because the pipeline did not curate directions.

reaction | equation | compartment | EC | gene rule | PMID
R07897 | H2O + OPC4-trans-2-enoyl-CoA <-> OPC4-3-hydroxyacyl-CoA | intracellular | 4.2.1.17, 4.2.1.74 | LOC8268345 [RCOM_1052220] | -
R07898 | H(+) + NADH(2-) + OPC4-3-ketoacyl-CoA <-> OPC4-3-hydroxyacyl-CoA + NAD(+) | intracellular | 1.1.1.211, 1.1.1.35 | LOC8268345 [RCOM_1052220] | -
R07894 | H(+) + NADH(2-) + OPC6-3-ketoacyl-CoA <-> OPC6-3-hydroxyacyl-CoA + NAD(+) | intracellular | 1.1.1.211, 1.1.1.35 | LOC8268345 [RCOM_1052220] | -
R07893 | H2O + OPC6-trans-2-enoyl-CoA <-> OPC6-3-hydroxyacyl-CoA | intracellular | 4.2.1.17, 4.2.1.74 | LOC8268345 [RCOM_1052220] | -
R07890 | H(+) + NADH(2-) + OPC8-3-ketoacyl-CoA <-> OPC8-3-hydroxyacyl-CoA + NAD(+) | intracellular | 1.1.1.211, 1.1.1.35 | LOC8268345 [RCOM_1052220] | -
R07889 | H2O + OPC8-trans-2-enoyl-CoA <-> OPC8-3-hydroxyacyl-CoA | intracellular | 4.2.1.17, 4.2.1.74 | LOC8268345 [RCOM_1052220] | -
R07870 | 2-hexenal + traumatin <-> (9Z,11E,13S,15Z)-13-hydroperoxyoctadeca-9,11,15-trienoate | intracellular | - | LOC8276186 [RCOM_1016730] | -
(9Z,11E,15Z)-(13S)-hydroperoxyoctadeca-9,11,15-trienoate 12,13-hydro-lyase [(9Z,15Z)-(13S)-12,13-epoxyoctadeca-9,11,15-trienoate-forming] | H2O + (9Z,13S,15Z)-12,13-epoxyoctadeca-9,11,15-trienoate <-> (9Z,11E,13S,15Z)-13-hydroperoxyoctadeca-9,11,15-trienoate | intracellular | 4.2.1.92 | LOC8260919 [RCOM_1593180] | -
R07869 | dioxygen + alpha-linolenate <-> (9Z,11E,13S,15Z)-13-hydroperoxyoctadeca-9,11,15-trienoate | intracellular | 1.13.11.12 | LOC8287142 [RCOM_0828810] or LOC8279511 [RCOM_0937080] or RCOM_0937100 or LOC8278422 [RCOM_1081160] or LOC8287572 [RCOM_1528960] or LOC8274394 [RCOM_1576890] or LOC8259705 [RCOM_1627250] | -
R07896 | FADH2 + OPC4-trans-2-enoyl-CoA <-> OPC4-CoA + FAD | intracellular | 1.3.3.6 | LOC8286340 [RCOM_0186930] or LOC8283794 [RCOM_0554440] or LOC8282566 [RCOM_1119640] | -
R07895 | CoA + OPC6-3-ketoacyl-CoA <-> acetyl-CoA(4-) + OPC4-CoA | intracellular | 2.3.1.16 | LOC8265629 [RCOM_1020840] or LOC8275360 [RCOM_1721350] | -
R07899 | CoA + OPC4-3-ketoacyl-CoA <-> acetyl-CoA(4-) + jasmonoyl-CoA | intracellular | 2.3.1.16 | LOC8265629 [RCOM_1020840] or LOC8275360 [RCOM_1721350] | -
R07891 | CoA + OPC8-3-ketoacyl-CoA <-> acetyl-CoA(4-) + OPC6-CoA | intracellular | 2.3.1.16 | LOC8265629 [RCOM_1020840] or LOC8275360 [RCOM_1721350] | -
R07892 | FADH2 + OPC6-trans-2-enoyl-CoA <-> OPC6-CoA + FAD | intracellular | 1.3.3.6 | LOC8286340 [RCOM_0186930] or LOC8283794 [RCOM_0554440] or LOC8282566 [RCOM_1119640] | -
S-adenosyl-L-methionine:jasmonate O-methyltransferase | S-adenosyl-L-homocysteine + methyl (-)-jasmonate <-> S-adenosyl-L-methionine + jasmonate | intracellular | 2.1.1.141 | LOC8275761 [RCOM_1595240] | -
R07888 | FADH2 + OPC8-trans-2-enoyl-CoA <-> OPC8-CoA + FAD | intracellular | 1.3.3.6 | LOC8286340 [RCOM_0186930] or LOC8283794 [RCOM_0554440] or LOC8282566 [RCOM_1119640] | -
R07887 | diphosphate(3-) + AMP + OPC8-CoA <-> CoA + ATP + OPC-8:0 | intracellular | 6.2.1.- | LOC8267877 [RCOM_1600450] | -
8-[(1R,2R)-3-oxo-2-{(Z)-pent-2-enyl}cyclopentyl]octanoate:NADP+ 4-oxidoreductase | H(+) + (15Z)-12-oxophyto-10,15-dienoate + NADPH <-> NADP(+) + OPC-8:0 | intracellular | 1.3.1.42 | LOC8281187 [RCOM_0712140] or RCOM_1029600 | -
(9Z)-(13S)-12,13-Epoxyoctadeca-9,11,15-trienoate isomerase | (9Z,13S,15Z)-12,13-epoxyoctadeca-9,11,15-trienoate <-> (15Z)-12-oxophyto-10,15-dienoate | intracellular | 5.3.99.6 | LOC8269521 [RCOM_0705650] | -
R07865 | H2O + 9,10-EOT <-> (9S,10E,12Z,15Z)-9-hydroperoxyoctadeca-10,12,15-trienoate | intracellular | 4.2.1.92 | LOC8260919 [RCOM_1593180] | -
R07868 | (9S,10E,12Z,15Z)-9-hydroperoxyoctadeca-10,12,15-trienoate <-> 9-oxo-nonanoate + (2E,6Z)-nona-2,6-dienal | intracellular | - | LOC8276186 [RCOM_1016730] | -
R07864 | dioxygen + alpha-linolenate <-> (9S,10E,12Z,15Z)-9-hydroperoxyoctadeca-10,12,15-trienoate | intracellular | 1.13.11.-, 1.13.11.12 | LOC8287142 [RCOM_0828810] or LOC8279511 [RCOM_0937080] or RCOM_0937100 or LOC8278422 [RCOM_1081160] or LOC8287572 [RCOM_1528960] or LOC8274394 [RCOM_1576890] or LOC8259705 [RCOM_1627250] | -
R07859 | alpha-linolenate + 1-acylglycerophosphocholine <-> a 1,2-diacyl-sn-glycero-3-phosphocholine + H2O | intracellular | 3.1.1.4 | LOC8268026 [RCOM_0254330] or LOC8289506 [RCOM_0893800] or LOC8277437 [RCOM_1607830] | -
R07860 | 2-acylglycerophosphocholine + alpha-linolenate <-> a 1,2-diacyl-sn-glycero-3-phosphocholine + H2O | intracellular | 3.1.1.32 | LOC8277437 [RCOM_1607830] or LOC8268026 [RCOM_0254330] or LOC8289506 [RCOM_0893800] | -

Genes: LOC8268345, LOC8276186, LOC8286340, LOC8283794, LOC8282566, LOC8265629, LOC8275360, LOC8260919, LOC8287142, LOC8279511, RCOM_0937100, LOC8278422, LOC8287572, LOC8274394, LOC8259705, LOC8281187, RCOM_1029600, LOC8275761, LOC8269521, LOC8268026, LOC8289506, LOC8277437, LOC8267877

Subsystem: alpha-Linolenic acid metabolism